Neuroactive ligand signaling - Drosophila ananassae
KEGG pathway dan04082
Organism: Drosophila ananassae (Eukaryotes > Animals > Insects > Diptera)
The steps and any description are KEGG's general ones. This genome's genes are matched to them by orthology.
Class: Environmental Information Processing > Signaling molecules and interaction

Neuroactive ligand signaling is a process where receptors and ligands on the cell membrane initiate intracellular signaling pathways. It plays a crucial role in the development of various brain disorders.

## Interactions and regulation (reference wiring, genes placed by orthology)
* Galphaq activates norpA/Plc21C.
* norpA/Plc21C is linked to Pkc53E via Diacylglycerol.
* L-Glutamate is linked to mGluR, Nmdar1/Nmdar2 and GluRIB/GluRIA (relation type not given).
* mGluR activates Gbeta5 group (Gbeta5, Galphai, Galphao, Gbeta13F).
* Gbeta5 group inhibits rut group (rut, Adcy2, Ac3, Adcy8, Ac13E).
* Calcium cation/Sodium cation is linked to Nmdar1/Nmdar2 (relation type not given).
* Sodium cation is linked to GluRIB/GluRIA (relation type not given).
* Galphas activates rut group.
* rut group is linked to Pka-C1/Pka-C2 via 3',5'-Cyclic AMP.
* L-Adrenaline/L-Noradrenaline is linked to Vmat/prt (relation type not given).
* L-Glutamate is linked to VGlut (relation type not given).
* Histamine is linked to Vmat/prt (relation type not given).
* 4-Aminobutanoate is linked to GABA-B-R1/GABA-B-R3/GABA-B-R2, Lcch3 and Gat (relation type not given).
* GABA-B-R1/GABA-B-R3/GABA-B-R2 activates Gbeta5 group.
* Glycine is linked to List group (List, NAAT1, 6493726 [SLC6A5_9], 6494932 [SLC6A5_9], 6496228 [SLC6A5_9], 6497819 [SLC6A5_9], 6498131 [SLC6A5_9]) (relation type not given).
* 4-Aminobutanoate is linked to VGAT (relation type not given).
* Acetylcholine is linked to mAChR-A/mAChR-B (relation type not given).
* mAChR-A/mAChR-B activates Galphaq.
* Glycine is linked to VGAT (relation type not given).
* Adenosine is linked to AdoR (relation type not given).
* AdoR activates Gbeta5 group.
* 6499527 [ACHE]/6500183 [ACHE] is linked to ChAT via Choline.
* ChAT is linked to VAChT via Acetylcholine.
* ATP is linked to MFS18 (relation type not given).
* Dopamine is linked to Dop1R1 and DAT (relation type not given).
* Dop1R1 activates Galphaq.
* Dopamine is linked to Vmat/prt (relation type not given).
* Serotonin is linked to 5-HT2A/5-HT2B, 5-HT7, 5-HT1A/5-HT1B and 6494121 [SLC6A4] (relation type not given).
* 5-HT1A/5-HT1B activates Gbeta5 group.
* 5-HT7 activates Galphas.
* 5-HT2A/5-HT2B activates Galphaq.
* TkR99D/TkR86C activates Galphaq.
* Serotonin is linked to Vmat/prt (relation type not given).

## Genes
* Galphaq (6496240): G protein alpha q subunit isoform X1 [K04634]
* norpA (6502215): 1-phosphatidylinositol 4,5-bisphosphate phosphodiesterase isoform X1 [K05858; EC 3.1.4.11]
* Plc21C (6503337): 1-phosphatidylinositol 4,5-bisphosphate phosphodiesterase classes I and II isoform X1 [K05858; EC 3.1.4.11]
* Pkc53E (6494288): protein kinase C, brain isozyme isoform X1 [K02677; EC 2.7.11.13]
* Galphas (6495724): guanine nucleotide-binding protein G(s) subunit alpha isoform X2 [K04632]
* rut (6504270): Ca(2+)/calmodulin-responsive adenylate cyclase isoform X9 [K08041; EC 4.6.1.1]
* Adcy2 (6506248): adenylate cyclase type 2 isoform X2 [K08042; EC 4.6.1.1]
* Ac3 (6498294): adenylate cyclase type 3 isoform X1 [K08043; EC 4.6.1.1]
* Adcy8 (6493061): adenylyl cyclase 78C isoform X1 [K08048; EC 4.6.1.1]
* Ac13E (6504918): adenylate cyclase type 9 isoform X2 [K08049; EC 4.6.1.1]
* Pka-C1 (6504562): cAMP-dependent protein kinase catalytic subunit 1 [K04345; EC 2.7.11.11]
* Pka-C2 (6505956): cAMP-dependent protein kinase catalytic subunit 2 isoform X2 [K04345; EC 2.7.11.11]
* mGluR (6501777): metabotropic glutamate receptor [K04606]
* Galphai (6493746): G protein alpha i subunit [K04630]
* Galphao (6496601): G protein alpha o subunit isoform X2 [K04534]
* Gbeta13F (6503209): guanine nucleotide-binding protein subunit beta-1 [K04536]
* Gbeta5 (6503665): guanine nucleotide-binding protein subunit beta-5 [K04539]
* Nmdar1 (6500487): glutamate [NMDA] receptor subunit 1 [K05208]
* Nmdar2 (6504046): glutamate receptor ionotropic, NMDA 2B isoform X1 [K05210]
* GluRIB (6493727): glutamate receptor 1 [K05199]
* GluRIA (6506186): glutamate receptor 1 [K05199]
* VGlut (6498316): vesicular glutamate transporter 1 [K12302]
* GABA-B-R1 (6497718): gamma-aminobutyric acid type B receptor subunit 1 isoform X2 [K04615]
* GABA-B-R3 (6497844): gamma-aminobutyric acid type B receptor subunit 2 [K04615]
* GABA-B-R2 (6499759): gamma-aminobutyric acid type B receptor subunit 2 isoform X3 [K04615]
* Lcch3 (116656481): gamma-aminobutyric acid receptor subunit beta-like [K05181]
* Gat (6495047): sodium- and chloride-dependent GABA transporter 1 [K05034]
* VGAT (6495745): vesicular inhibitory amino acid transporter [K15015]
* 6493726: sodium-dependent nutrient amino acid transporter 1 [K05038]
* 6494932: sodium-dependent nutrient amino acid transporter 1 [K05038]
* 6496228: sodium-dependent nutrient amino acid transporter 1 [K05038]
* List (6496596): sodium-dependent nutrient amino acid transporter 1 isoform X1 [K05038]
* 6497819: sodium-dependent nutrient amino acid transporter 1 isoform X1 [K05038]
* 6498131: sodium- and chloride-dependent glycine transporter 1 isoform X1 [K05038]
* NAAT1 (6503636): sodium-dependent nutrient amino acid transporter 1 [K05038]
* mAChR-A (6496304): muscarinic acetylcholine receptor DM1 isoform X2 [K04131]
* mAChR-B (6499762): probable muscarinic acetylcholine receptor gar-1 [K04131]
* 6499527: venom carboxylesterase-6 [K01049; EC 3.1.1.7]
* 6500183: acetylcholinesterase isoform X1 [K01049; EC 3.1.1.7]
* ChT (6499909): high-affinity choline transporter 1 [K14387]
* ChAT (6499911): choline O-acetyltransferase [K00623; EC 2.3.1.6]
* VAChT (26513882): vesicular acetylcholine transporter [K14636]
* Dop1R1 (6501549): dopamine receptor 1 [K04144]
* DAT (6494123): sodium-dependent dopamine transporter [K05036]
* Vmat (6494043): synaptic vesicular amine transporter isoform X2 [K08155]
* prt (6501518): synaptic vesicular amine transporter [K08155]
* 5-HT2A (6499456): 5-hydroxytryptamine receptor 2B [K04157]
* 5-HT2B (6501434): 5-hydroxytryptamine receptor 2A [K04157]
* 5-HT7 (6505942): 5-hydroxytryptamine receptor 1 [K04163]
* 5-HT1A (6493998): 5-hydroxytryptamine receptor 2A [K04153]
* 5-HT1B (6496570): 5-hydroxytryptamine receptor 2B isoform X1 [K04153]
* 6494121: sodium-dependent serotonin transporter [K05037]
* AdoR (6498997): uncharacterized protein LOC6498997 isoform X2 [K04266]
* MFS18 (6506690): solute carrier family 17 member 9 [K12303]
* TkR99D (6499013): tachykinin-like peptides receptor 99D [K04224]
* TkR86C (6500225): tachykinin-like peptides receptor 86C [K04224]
